Polyprenyl Metabolism in Sphingomonas wittichii RW1
Subsystem of EMBL GEMs Sphingomonas wittichii RW1, a genome-scale metabolic model of Sphingomonas wittichii RW1. It holds 3 reactions and 2 genes.
The model file names no subsystems; reactions are grouped by the subsystem or pathway that their identifiers have in BiGG, VMH, KEGG or MetaCyc, so a group may be only a fragment of its pathway.

reaction | equation | compartment | EC | gene rule | PMID
DPPS: Decaprenyl synthase | Farnesyl diphosphate + 7 Isopentenyl diphosphate -> 7 Diphosphate + All trans Decaprenyl diphosphate | cytosol | 2.5.1.91 | WP_011951312.1 | -
UDPDPS: Undecaprenyl-diphosphate synthase | Isopentenyl diphosphate + All trans Decaprenyl diphosphate -> Diphosphate + Undecaprenyl diphosphate | cytosol | - | WP_011951312.1 | -
MECDPDH: 2C-methyl-D-erythritol 2,4 cyclodiphosphate dehydratase | 2-C-methyl-D-erythritol 2,4-cyclodiphosphate + H+ -> 1-hydroxy-2-methyl-2-(E)-butenyl 4-diphosphate + H2O | cytosol | - | WP_041379232.1 | -

Genes: WP_011951312.1, WP_041379232.1